TRNA-queuosine biosynthesis in Methylosinus trichosporium OB3b

Class: tRNA modification. Proteins placed by automatic annotation (unreviewed entries).

Member: preQ1 synthase (EC 1.7.1.13). Genes: queF (CQW49_16285, A0A2D2D2P0)
  7-aminomethyl-7-carbaguanine + 2 NADP(+) = 7-cyano-7-carbaguanine + 2 NADPH + 3 H(+) [RHEA:13409]
Member: tRNA-guanosine(34) preQ1 transglycosylase (EC 2.4.2.29). Genes: tgt (CQW49_01505, A0A2D2CVF6)
  7-aminomethyl-7-carbaguanine + guanosine(34) in tRNA = 7-aminomethyl-7-carbaguanosine(34) in tRNA + guanine [RHEA:24104]
Member: S-adenosylmethionine:tRNA ribosyltransferase-isomerase (EC 2.4.99.17). Genes: queA (CQW49_01495, A0A2D2CVI9)
  7-aminomethyl-7-carbaguanosine(34) in tRNA + S-adenosyl-L-methionine = epoxyqueuosine(34) in tRNA + adenine + L-methionine + 2 H(+) [RHEA:32155]
Member: epoxyqueuosine reductase (EC 1.17.99.6). Genes: queG (CQW49_16545, A0A2D2D2T5)
  epoxyqueuosine(34) in tRNA + AH2 = queuosine(34) in tRNA + A + H2O [RHEA:32159]
